Menaquinone biosynthesis in Morganella morganii sub morganii KT

Genome GCF_000286435.2 (Gammaproteobacteria); 10 of 12 orthologous groups present.

- MenF, Isochorismate synthase (COG1169; EC 5.4.4.2): MU9_RS13015 (WP_015422778.1, 443 aa)
  chorismate = isochorismate
- MenD, 2-succinyl-5-enolpyruvyl-6-hydroxy-3-cyclohexene-1-carboxylate synthase (COG1165; EC 2.2.1.9): MU9_RS13010 (WP_015422777.1, 555 aa)
  isochorismate + 2-oxoglutarate + H(+) = 5-enolpyruvoyl-6-hydroxy-2-succinyl-cyclohex-3-ene-1-carboxylate + CO2
- MenH, 2-succinyl-6-hydroxy-2,4-cyclohexadiene-1-carboxylate synthase (COG0596; EC 4.2.99.20): MU9_RS01845 (WP_015422343.1, 256 aa), MU9_RS07160 (WP_004235630.1, 259 aa), MU9_RS11295 (WP_004237631.1, 324 aa), MU9_RS12025 (WP_004235532.1, 286 aa), MU9_RS13005 (WP_004235179.1, 257 aa), MU9_RS14725 (WP_004903989.1, 318 aa)
  5-enolpyruvoyl-6-hydroxy-2-succinyl-cyclohex-3-ene-1-carboxylate = (1R,6R)-6-hydroxy-2-succinyl-cyclohexa-2,4-diene-1-carboxylate + pyruvate
- MenC, O-succinylbenzoate synthase (COG1441; EC 4.2.1.113): MU9_RS12995 (WP_004235184.1, 323 aa)
  (1R,6R)-6-hydroxy-2-succinyl-cyclohexa-2,4-diene-1-carboxylate = 2-succinylbenzoate + H2O
- MenE/FadK, O-succinylbenzoic acid-CoA ligase (COG0318; EC 6.2.1.26): MU9_RS06650 (WP_015422530.1, 717 aa), MU9_RS10755 (WP_004237507.1, 563 aa), MU9_RS12990 (WP_004235186.1, 463 aa)
  2-succinylbenzoate + ATP + CoA = 2-succinylbenzoyl-CoA + AMP + diphosphate
- MenB, 1,4-dihydroxy-2-naphthoyl-CoA synthase (COG0447; EC 4.1.3.36): MU9_RS13000 (WP_004235182.1, 285 aa)
  2-succinylbenzoyl-CoA + H(+) = 1,4-dihydroxy-2-naphthoyl-CoA + H2O
- FadM, 1,4-dihydroxy-2-naphthoyl-CoA hydrolase (COG0824; EC 3.1.2.28): MU9_RS07275 (WP_004241619.1, 130 aa), MU9_RS16445 (WP_004236461.1, 136 aa)
  1,4-dihydroxy-2-naphthoyl-CoA + H2O = 1,4-dihydroxy-2-naphthoate + CoA + H(+)
- MenA, 1,4-dihydroxy-2-naphthoate polyprenyltransferase (COG1575; EC 2.5.1.74): MU9_RS03030 (WP_004236609.1, 309 aa)
  an all-trans-polyprenyl diphosphate + 1,4-dihydroxy-2-naphthoate + H(+) = a 2-demethylmenaquinol + CO2 + diphosphate
- Add, 6-amino-6-deoxyfutalosine deaminase (COG1816; EC 3.5.4.40): MU9_RS11540 (WP_004238379.1, 335 aa)
  6-amino-6-deoxyfutalosine + H2O + H(+) = futalosine + NH4(+)
- MtnN, Futalosine hydrolase (COG0775; EC 3.2.2.26): MU9_RS06000 (WP_004235964.1, 233 aa)
  futalosine + H2O = dehypoxanthine futalosine + hypoxanthine
Not found in this genome: MqnA (COG1427), MqnD (COG2107)
